Gut microbiome atlas model msp_1662: Glutathione metabolism
Organism: unclassified Lachnospiraceae (metagenomic species pangenome msp_1662)
7 reactions.
The model file names no subsystems; reactions are grouped by the subsystem or pathway that their identifiers have in BiGG, VMH, KEGG or MetaCyc, so a group may be only a fragment of its pathway.

- S-Adenosylmethioninamine + Cadaverine => H+ + 5-Methylthioadenosine + Aminopropylcadaverine in the cytosol. S-adenosylmethioninamine:cadaverine 3-aminopropyltransferase (EC 2.5.1.16), no gene assigned.
- H2O + GSH <=> L-Glutamate + Cys-Gly in the cytosol. glutathione hydralase (periplasmic) (EC 2.3.2.2, 3.4.11.4), no gene assigned.
- H2O + Cys-Gly <=> Glycine + L-Cysteine in the cytosol. membrane alanyl aminopeptidase (EC 3.4.11.2, 3.4.11.1, 3.4.11.23, 3.4.13.3), no gene assigned.
- ATP + GSH + Spermidine => ADP + Phosphate + H+ + Glutathionylspermidine in the cytosol. gamma-L-Glutamyl-L-cysteinyl-glycine:spermidine ligase (ADP-forming) (EC 6.3.1.8, 6.3.1.9), no gene assigned.
- H2O + Glutathionylspermidine <=> GSH + Spermidine in the cytosol. gamma-L-Glutamyl-L-cysteinyl-glycine:spermidine amidase (EC 3.5.1.-, 3.5.1.78), no gene assigned.
- H2O + 2'-Deoxyribonucleoside diphosphate + Tryparedoxin disulfide => 2 H+ + Ribonucleoside diphosphate + Tryparedoxin in the cytosol. 2'-deoxyribonucleoside-diphosphate:tryparedoxin-disulfide (EC 1.17.4.1), no gene assigned.
- TSH + Ribonucleoside diphosphate => H2O + TSST + 2'-Deoxyribonucleoside diphosphate in the cytosol. 2'-deoxyribonucleoside-diphosphate:trypanothione-disulfide (EC 1.17.4.1), no gene assigned.